Chromatin organisation > DNA methylation
Carpinus fangiana, MapMan bin assignment (PLAZA 5.0)

Identifier: 12.5
Parent bin: Chromatin organisation
Child terms with annotated genes: Chromatin organisation > DNA methylation > RNA-directed DNA methylation (RdDM) pathway (32); Chromatin organisation > DNA methylation > RNA-independent DNA methylation (11); Chromatin organisation > DNA methylation > ROS1-mediated DNA demethylation (5); Chromatin organisation > DNA methylation > cytosine methylation reader activities (6)

Chromatin organisation > DNA methylation > RNA-directed DNA methylation (RdDM) pathway (32):
- Cfa000905
- Cfa000958
- Cfa001267
- Cfa001460
- Cfa001472
- Cfa001787
- Cfa003655
- Cfa004343
- Cfa005480
- Cfa005701
- Cfa006923
- Cfa006940
- Cfa008463
- Cfa009402
- Cfa010266
- Cfa010390
- Cfa010509
- Cfa010986
- Cfa011512
- Cfa011797
- Cfa012700
- Cfa012702
- Cfa013383
- Cfa013788
- Cfa014311
- Cfa014801
- Cfa018751
- Cfa019089
- Cfa019164
- Cfa020304
- Cfa020920
- Cfa022935

Chromatin organisation > DNA methylation > RNA-independent DNA methylation (11):
Cfa009451, Cfa012213, Cfa015158, Cfa004299, Cfa009624, Cfa020260, Cfa020618, Cfa012561, Cfa013336, Cfa015168, Cfa018705

Chromatin organisation > DNA methylation > ROS1-mediated DNA demethylation (5):
- Cfa011221
- Cfa019583
- Cfa019839
- Cfa013306
- Cfa010084

Chromatin organisation > DNA methylation > cytosine methylation reader activities (6):
Cfa010208, Cfa011508, Cfa006076, Cfa003393, Cfa020736, Cfa001971
